Organism: Candidatus Thiomargarita nelsonii. Proteins placed by automatic annotation (unreviewed entries).

Sub-pathway: L-serine from 3-phospho-D-glycerate
Step 1 of 3: phosphoglycerate dehydrogenase (EC 1.1.1.95); 2-oxoglutarate reductase (EC 1.1.1.399). Genes: PN36_04205 (A0A0A6PH44)
  (2R)-3-phosphoglycerate + NAD(+) = 3-phosphooxypyruvate + NADH + H(+) [RHEA:12641]
  (R)-2-hydroxyglutarate + NAD(+) = 2-oxoglutarate + NADH + H(+) [RHEA:49612]
Step 2 of 3: phosphoserine transaminase (EC 2.6.1.52). Genes: serC (PN36_04210, A0A0A6S143)
  O-phospho-L-serine + 2-oxoglutarate = 3-phosphooxypyruvate + L-glutamate [RHEA:14329]
  4-(phosphooxy)-L-threonine + 2-oxoglutarate = (R)-3-hydroxy-2-oxo-4-phosphooxybutanoate + L-glutamate [RHEA:16573]

Pathway: L-serine biosynthesis (amino-acid biosynthesis) in Candidatus Thiomargarita nelsonii.
